Pyridoxine 5'-phosphate biosynthesis in Daphoenositta chrysoptera

Class: Cofactor biosynthesis. Proteins placed by automatic annotation (unreviewed entries).

Sub-pathway: pyridoxine 5'-phosphate from D-erythrose 4-phosphate
Step 3 of 5: phosphoserine transaminase (EC 2.6.1.52). Genes: Psat1 (DAPCHR_R01347, A0A7K6FQ18)
  O-phospho-L-serine + 2-oxoglutarate = 3-phosphooxypyruvate + L-glutamate [RHEA:14329]
